Organism: Streptomyces stelliscabiei. Proteins placed by automatic annotation (unreviewed entries).

Other members. Genes: H4687_002066 (A0A8I0P2Q8)

Pathway: xylan degradation (glycan degradation) in Streptomyces stelliscabiei.
